# Peroxisome - Rubellicoccus peritrichatus
KEGG pathway puo04146
Organism: Rubellicoccus peritrichatus (Prokaryotes > Bacteria > Verrucomicrobiota > Rubellicoccus)
Projected from a reference pathway through KEGG orthologs, so not all of it need apply to this organism.
Class: Cellular Processes > Transport and catabolism

Genes:
RZN69_05400: class I adenylate-forming enzyme family protein [K01897; EC 6.2.1.3]
RZN69_06260: AMP-binding protein [K01897; EC 6.2.1.3]
RZN69_17055: AMP-binding protein [K01897; EC 6.2.1.3]
RZN69_09745: NADP-dependent isocitrate dehydrogenase [K00031; EC 1.1.1.42]
RZN69_01305: catalase [K03781; EC 1.11.1.6]
RZN69_16105: superoxide dismutase [K04564; EC 1.15.1.1]
RZN69_21755: superoxide dismutase [K04564; EC 1.15.1.1]
